S-adenosyl-L-methionine biosynthesis in Didymella exigua CBS 183.55

Class: Amino-acid biosynthesis. Proteins placed by automatic annotation (unreviewed entries).

Sub-pathway: S-adenosyl-L-methionine from L-methionine
Step 1 of 1: methionine adenosyltransferase (EC 2.5.1.6). Genes: M421DRAFT_69100 (A0A6A5REB2)
  L-methionine + ATP + H2O = S-adenosyl-L-methionine + phosphate + diphosphate [RHEA:21080]

Not placed at a step:
Other members. Genes: M421DRAFT_420835 (A0A6A5RIT7)
